Thiamine diphosphate biosynthesis in Rhabdornis inornatus

Class: Cofactor biosynthesis. Proteins placed by automatic annotation (unreviewed entries).

Sub-pathway: thiamine diphosphate from thiamine
Step 1 of 1. Genes: Tpk1 (RHAINO_R01100, A0A7K9LMN8)
  thiamine + UTP = thiamine diphosphate + UMP + H(+) [RHEA:79423]
